Fatty acid metabolism in Aotus nancymaae

Class: Lipid metabolism. Proteins placed by automatic annotation (unreviewed entries).

Member: unspecific monooxygenase (EC 1.14.14.1). Genes: CYP2E1 (A0A2K5CYK7)
  an organic molecule + reduced [NADPH--hemoprotein reductase] + O2 = an alcohol + oxidized [NADPH--hemoprotein reductase] + H2O + H(+) [RHEA:17149]
  (5Z,8Z,11Z,14Z,17Z)-eicosapentaenoate + reduced [NADPH--hemoprotein reductase] + O2 = 19-hydroxy-(5Z,8Z,11Z,14Z,17Z)-eicosapentaenoate + oxidized [NADPH--hemoprotein reductase] + H2O + H(+) [RHEA:39787]
  (5Z,8Z,11Z)-eicosatrienoate + reduced [NADPH--hemoprotein reductase] + O2 = 19-hydroxy-(5Z,8Z,11Z)-eicosatrienoate + oxidized [NADPH--hemoprotein reductase] + H2O + H(+) [RHEA:50076]
  dodecanoate + reduced [NADPH--hemoprotein reductase] + O2 = 11-hydroxydodecanoate + oxidized [NADPH--hemoprotein reductase] + H2O + H(+) [RHEA:39751]
  (4Z,7Z,10Z,13Z,16Z,19Z)-docosahexaenoate + reduced [NADPH--hemoprotein reductase] + O2 = 21-hydroxy-(4Z,7Z,10Z,13Z,16Z,19Z)-docosahexaenoate + oxidized [NADPH--hemoprotein reductase] + H2O + H(+) [RHEA:50088]
  tetradecanoate + reduced [NADPH--hemoprotein reductase] + O2 = 13-hydroxytetradecanoate + oxidized [NADPH--hemoprotein reductase] + H2O + H(+) [RHEA:50096]
Member. Genes: ENSANAG00000020374.1 (A0A2K5C7C8)
  butanoyl-CoA + H2O = butanoate + CoA + H(+) [RHEA:40111]
Member: acetyl-CoA hydrolase (EC 3.1.2.1). Genes: ENSANAG00000032859.1 (A0A2K5EAF8)
  butanoyl-CoA + H2O = butanoate + CoA + H(+) [RHEA:40111]
  hexanoyl-CoA + H2O = hexanoate + CoA + H(+) [RHEA:40115]
  acetyl-CoA + H2O = acetate + CoA + H(+) [RHEA:20289]
Other members. Genes: ENSANAG00000027579.1 (A0A2K5DF43)
